A KEGG organism pathway
Organism: Cuculus canorus (common cuckoo) (Eukaryotes > Animals > Birds > other Neoaves)
Projected from a reference pathway through KEGG orthologs, so not all of it need apply to this organism.
Only part of this genome's gene assignments is listed here.

Reaction sequence 1 (genes listed for only part of it):
Step 1: UDP-glucose <=> UDP-glucuronate. UDP-glucose + H2O + 2 NAD+ <=> UDP-glucuronate + 2 NADH + 2 H+ (R00286, EC 1.1.1.22). Catalysed by UDPglucose 6-dehydrogenase: UGDH (104064262).
Step 2: UDP-glucuronate <=> beta-D-Glucuronoside. UDP-glucuronate + ROH <=> UDP + beta-D-Glucuronoside (R01383, EC 2.4.1.17). Catalysed by glucuronosyltransferase: 104059592, 104059593, 104059595, 104059596, 104059597, 104059598, 104059600, 104064696.
Step 3: beta-D-Glucuronoside => D-Glucuronate. H2O + beta-D-Glucuronoside <=> D-Glucuronate + Alcohol (R01478, EC 3.2.1.31). Catalysed by beta-glucuronidase: GUSB (104057340); klotho: KL (104064240).
Step 4: D-Glucuronate <=> L-Gulonate. L-Gulonate + NADP+ <=> D-Glucuronate + NADPH + H+ (R01481, EC 1.1.1.2). Catalysed by alcohol dehydrogenase (NADP+): AKR1A1 (104060208).
Step 5: L-Gulonate <=> 3-Dehydro-L-gulonate. L-Gulonate + NAD+ <=> 3-Dehydro-L-gulonate + NADH + H+ (R02640, EC 1.1.1.45). Catalysed by L-gulonate 3-dehydrogenase: CRYL1 (104055323).
Step 6: 3-Dehydro-L-gulonate <=> L-Xylulose. Reaction R01905.
Step 7: L-Xylulose <=> Xylitol. Xylitol + NADP+ <=> L-Xylulose + NADPH + H+ (R01904, EC 1.1.1.10). Catalysed by L-xylulose reductase: DCXR (104057597).
Step 8: Xylitol <=> D-Xylulose. Xylitol + NAD+ <=> D-Xylulose + NADH + H+ (R01896, EC 1.1.1.14). Catalysed by L-iditol 2-dehydrogenase: SORD (104064856).
Step 9: D-Xylulose <=> D-Xylulose 5-phosphate. ATP + D-Xylulose <=> ADP + D-Xylulose 5-phosphate (R01639, EC 2.7.1.17). Catalysed by xylulokinase: XYLB (104056987).

Further reactions:
  D-Glucose 1-phosphate => UDP-glucose. UTP + D-Glucose 1-phosphate <=> Diphosphate + UDP-glucose (R00289, EC 2.7.7.9). Catalysed by UTP--glucose-1-phosphate uridylyltransferase: UGP2 (104055407).
  Xylitol <=> D-Xylose. Xylitol + NADP+ <=> D-Xylose + NADPH + H+ (R01431, EC 1.1.1.21). Catalysed by aldehyde reductase: 104055913, 104064598, 104067839, AKR1B1 (128853263).
  D-Xylose => D-Xylonolactone. D-Xylose + NADP+ <=> D-Xylonolactone + NADPH + H+ (R01430, EC 1.1.1.179). Catalysed by dihydrodiol dehydrogenase / D-xylose 1-dehydrogenase (NADP): DHDH (128849750).
  D-Ribulose 5-phosphate <=> D-Xylulose 5-phosphate (R01529, EC 5.1.3.1). Catalysed by ribulose-phosphate 3-epimerase: RPE (104064580).
  D-Ribulose <=> D-Ribulose 5-phosphate. ATP + D-Ribulose <=> ADP + D-Ribulose 5-phosphate (R01526, EC 2.7.1.47). Catalysed by D-ribulokinase: FGGY (104066543).
  L-Arabitol <=> L-Arabinose. L-Arabitol + NAD+ <=> L-Arabinose + NADH + H+ (R01758, EC 1.1.1.21). Catalysed by aldehyde reductase: 104055913, 104064598, 104067839, AKR1B1.
  L-Arabitol <=> L-Arabinose. L-Arabitol + NADP+ <=> L-Arabinose + NADPH + H+ (R01759, EC 1.1.1.21). Catalysed by aldehyde reductase: 104055913, 104064598, 104067839, AKR1B1.
  D-Ribitol 5-phosphate <=> CDP-ribitol. CTP + D-Ribitol 5-phosphate <=> Diphosphate + CDP-ribitol (R02921, EC 2.7.7.40). Catalysed by D-ribitol-5-phosphate cytidylyltransferase: CRPPA (104068007).

The pathway described above: Pentose and glucuronate interconversions - Cuculus canorus (common cuckoo)
KEGG pathway cuca00040
Class: Metabolism > Carbohydrate metabolism

Modules complete in this genome:
  Ascorbate biosynthesis, animals, glucose-1P => ascorbate (M00129)
  Glucuronate pathway (uronate pathway) (M00014)
